One subsystem of AGORA 1.03 Melainabacterium MEL.A1, a genome-scale metabolic model of Melainabacterium MEL.A1: 4 reactions and 3 genes.

1. Dimethylallyltranstransferase, EC 2.5.1.1
   Dimethylallyl diphosphate + Isopentenyl diphosphate => Geranyl diphosphate + Diphosphate  (cytosol)
   Genes: 6666666.50238.peg.687 and unknown gene and (6666666.50238.peg.687 or 6666666.50238.peg.902) and 6666666.50238.peg.687

2. Geranyltranstransferase, EC 2.5.1.10
   Geranyl diphosphate + Isopentenyl diphosphate => Farnesyl diphosphate + Diphosphate  (cytosol)
   Genes: 6666666.50238.peg.687 and unknown gene and (6666666.50238.peg.687 or 6666666.50238.peg.902) and 6666666.50238.peg.687

3. Farnesyltranstransferase, EC 2.5.1.29
   Farnesyl diphosphate + Isopentenyl diphosphate => 2-trans,6-trans,10-trans-geranylgeranyl diphosphate(3-) + Diphosphate  (cytosol)
   Genes: 6666666.50238.peg.687 or 6666666.50238.peg.902

4. Farnesyltranstransferase (Trans, Trans, Cis-Geranylgeranyl Diphosphate-Generating), EC 2.5.1.-
   Farnesyl diphosphate + Isopentenyl diphosphate => Diphosphate + trans,trans,cis-Geranylgeranyl diphosphate  (cytosol)
   Genes: 6666666.50238.peg.873

Genes: 6666666.50238.peg.687, 6666666.50238.peg.902, 6666666.50238.peg.873

Subsystem: Cholesterol metabolism